Biotin metabolism - Faecalibacter bovis
KEGG pathway fbo00780
Organism: Faecalibacter bovis (Prokaryotes > Bacteria > Bacteroidota > Faecalibacter)
Projected from a reference pathway through KEGG orthologs, so not all of it need apply to this organism.
Class: Metabolism > Metabolism of cofactors and vitamins

[Pimeloyl-ACP biosynthesis, BioC-BioH pathway, malonyl-ACP => pimeloyl-ACP (module M00572, partly present)]
(1) Malonyl-[acyl-carrier protein] => Malonyl-[acp] methyl ester. Reaction R09543. No gene is listed for this step.
(2) Malonyl-[acp] methyl ester => 3-Ketoglutaryl-[acp] methyl ester. Malonyl-[acp] methyl ester + Malonyl-[acyl-carrier protein] <=> 3-Ketoglutaryl-[acp] methyl ester + CO2 + Acyl-carrier protein (R10115, EC 2.3.1.179). Catalysed by 3-oxoacyl-[acyl-carrier-protein] synthase II: fabF (J9309_05190).
(3) 3-Ketoglutaryl-[acp] methyl ester => 3-Hydroxyglutaryl-[acp] methyl ester. 3-Ketoglutaryl-[acp] methyl ester + NADPH + H+ <=> 3-Hydroxyglutaryl-[acp] methyl ester + NADP+ (R10116, EC 1.1.1.100). Catalysed by 3-oxoacyl-[acyl-carrier protein] reductase: fabG (J9309_12785).
(4) 3-Hydroxyglutaryl-[acp] methyl ester => Enoylglutaryl-[acp] methyl ester. Reaction R10117. No gene is listed for this step.
(5) Enoylglutaryl-[acp] methyl ester => Glutaryl-[acp] methyl ester. Enoylglutaryl-[acp] methyl ester + NADPH + H+ <=> Glutaryl-[acp] methyl ester + NADP+ (R10118, EC 1.3.1.10). Catalysed by enoyl-[acyl-carrier protein] reductase I: J9309_12480.
(6) Glutaryl-[acp] methyl ester => 3-Ketopimeloyl-[acp] methyl ester. Glutaryl-[acp] methyl ester + Malonyl-[acyl-carrier protein] <=> 3-Ketopimeloyl-[acp] methyl ester + CO2 + Acyl-carrier protein (R10119, EC 2.3.1.179). Catalysed by 3-oxoacyl-[acyl-carrier-protein] synthase II: fabF.
(7) 3-Ketopimeloyl-[acp] methyl ester => 3-Hydroxypimeloyl-[acp] methyl ester. 3-Ketopimeloyl-[acp] methyl ester + NADPH + H+ <=> 3-Hydroxypimeloyl-[acp] methyl ester + NADP+ (R10120, EC 1.1.1.100). Catalysed by 3-oxoacyl-[acyl-carrier protein] reductase: fabG.
(8) 3-Hydroxypimeloyl-[acp] methyl ester => Enoylpimeloyl-[acp] methyl ester. Reaction R10121. No gene is listed for this step.
(9) Enoylpimeloyl-[acp] methyl ester => Pimeloyl-[acyl-carrier protein] methyl ester. Enoylpimeloyl-[acp] methyl ester + NADPH + H+ <=> Pimeloyl-[acyl-carrier protein] methyl ester + NADP+ (R10122, EC 1.3.1.10). Catalysed by enoyl-[acyl-carrier protein] reductase I: J9309_12480.
(10) Pimeloyl-[acyl-carrier protein] methyl ester => Pimeloyl-[acyl-carrier protein]. Reaction R09725. No gene is listed for this step.

[Further reactions]
- Biotin => Biotinyl-5'-AMP. ATP + Biotin <=> Diphosphate + Biotinyl-5'-AMP (R01074, EC 6.3.4.15). Catalysed by BirA family transcriptional regulator, biotin operon repressor / biotin---[acetyl-CoA-carboxylase] ligase: J9309_02030.
- Biotinyl-5'-AMP => Holo-[carboxylase]. Biotinyl-5'-AMP + Apo-[carboxylase] <=> AMP + Holo-[carboxylase] (R05145, EC 6.3.4.15). Catalysed by BirA family transcriptional regulator, biotin operon repressor / biotin---[acetyl-CoA-carboxylase] ligase: J9309_02030.
